One subsystem of 2834113.3 (emmamglass/ProbioticsAndWomensHealth), a genome-scale metabolic model of Alistipes montrealensis: 3 reactions and 2 genes.
The model file names no subsystems; reactions are grouped by the subsystem or pathway that their identifiers have in BiGG, VMH, KEGG or MetaCyc, so a group may be only a fragment of its pathway.
Gene identifiers with a prefix, such as ash:AL1_23190, appear to be sequence matches in KEGG and can belong to other species.

reaction | equation | compartment | EC | gene rule | PMID
Biotin:CoA ligase (AMP-forming) | BIOT + ATP → Biotinyl-5-AMP + PPi | cytosol | 6.2.1.11, 6.3.4.10, 6.3.4.11 | ash:AL1_23190 | -
Biotinyl-5'-AMP:apo-[carboxylase] ligase (AMP-forming) | Apo-[carboxylase] + Biotinyl-5-AMP ⇌ Holo-[carboxylase] + AMP + 2 H+ | cytosol | 6.3.4.10, 6.3.4.11, 6.3.4.15 | ash:AL1_23190 | -
7,8-Diaminononanoate:carbon-dioxide cyclo-ligase | 7-8-Diaminononanoate + ATP + CO2 → Dethiobiotin + ADP + Phosphate + 3 H+ | cytosol | 6.3.3.3 | sgl:SG1466 | -

Subsystem: Biotin metabolism